A KEGG organism pathway
Organism: Nasonia vitripennis (jewel wasp) (Eukaryotes > Animals > Insects > Hymenoptera)
Projected from a reference pathway through KEGG orthologs, so not all of it need apply to this organism.

## Interactions and regulation (reference wiring, genes placed by orthology)
- Key: -> activation, -| inhibition, => induced expression, =| repressed expression, --- binding, -+- dissociation, ..> indirect effect, -/- lost interaction, ... state change.
- ptc -| smo
- hh --- 100117919 [BOI]
- hh -> ptc (binding/association)
- 100117919 [BOI] --- ptc
- Su(fu) --- ci
- cos --- ci; fu; Pka-C1/103316750 [PKA]; gish/Csnk1e/100114338 [CSNK1A]; 100117808 [GSK3B]
- 100117808 [GSK3B] -> ci (phosphorylation)
- gish/Csnk1e/100114338 [CSNK1A] -> ci (phosphorylation)
- Pka-C1/103316750 [PKA] -> ci (phosphorylation)
- Smurf -> ptc
- fu -| Su(fu)
- fu -> cos; ci (phosphorylation)
- Su(fu) -| ci
- cos --- smo
- gish/Csnk1e/100114338 [CSNK1A] -> smo (phosphorylation)
- Pka-C1/103316750 [PKA] -> smo (phosphorylation)
- Gprk2 -> smo (phosphorylation)
- The complex of slmb + Cul1 + Skp1 group (Skp1, 100116118 [SKP1], 100118143 [SKP1], 100118180 [SKP1], 100679731 [SKP1], 100679758 [SKP1], 100679791 [SKP1], 103316687 [SKP1], 103317975 [SKP1]) + Roc1a ubiquitinates ci
- ci =| rdx group (rdx, 100115897 [SPOP], 100115936 [SPOP], 100116949 [SPOP], 100116986 [SPOP], 100117135 [SPOP], 100117444 [SPOP], 100118245 [SPOP], 100118749 [SPOP], 100119035 [SPOP], 100119800 [SPOP], 100119922 [SPOP], 100120149 [SPOP], 100120237 [SPOP], 100121138 [SPOP], 100121404 [SPOP], 100121884 [SPOP], 100121900 [SPOP], 100122096 [SPOP], 100122139 [SPOP], 100122144 [SPOP], 100122546 [SPOP], 100122592 [SPOP], 100122678 [SPOP], 100123109 [SPOP], 100187593 [SPOP], 100678340 [SPOP], 100678468 [SPOP], 100678802 [SPOP], 100678815 [SPOP], 100679054 [SPOP], 100679124 [SPOP], 100679279 [SPOP], 100679398 [SPOP], 100679803 [SPOP], 100680128 [SPOP], 103315424 [SPOP], 103315425 [SPOP], 103315669 [SPOP], 103315743 [SPOP], 103315827 [SPOP], 103315850 [SPOP], 103315965 [SPOP], 103315971 [SPOP], 103316021 [SPOP], 103316205 [SPOP], 103316296 [SPOP], 103316448 [SPOP], 103316544 [SPOP], 103316638 [SPOP], 103316710 [SPOP], 103316765 [SPOP], 103316929 [SPOP], 103317118 [SPOP], 103317548 [SPOP], 103317566 [SPOP], 103317567 [SPOP], 103317776 [SPOP], 103317796 [SPOP], 103318018 [SPOP], 103318020 [SPOP], 103318024 [SPOP], 103318025 [SPOP], 107980696 [SPOP], 107981095 [SPOP], 107981096 [SPOP], 107981789 [SPOP], 116416318 [SPOP]); ptc; 100123906 [BMP4]; 100123902 [EN]/100123905 [EN]
- The complex of Cul3 + rdx group ubiquitinates ci
- ci => rdx group; ptc; 100123906 [BMP4]; 100123902 [EN]/100123905 [EN]

## Genes
- ptc (100120760): patched [K06225]
- smo (100118295): protein smoothened isoform X2 [K06226]
- cos (100463520): kinesin B [K06227]
- fu (100123750): serine/threonine-protein kinase fused [K06228; EC 2.7.11.1]
- Pka-C1 (100328539): cAMP-dependent protein kinase 1 [K04345; EC 2.7.11.11]
- 103316750: cAMP-dependent protein kinase catalytic subunit beta [K04345; EC 2.7.11.11]
- 100114338: casein kinase 1 alpha 1-like protein [K08957; EC 2.7.11.1]
- gish (100123405): casein kinase I isoform X1 [K08958; EC 2.7.11.1]
- Csnk1e (100169975): casein kinase 1 epsilon [K08960; EC 2.7.11.1]
- 100117808: glycogen synthase kinase-3 beta isoform X5 [K03083; EC 2.7.11.26]
- ci (100118465): transcriptional activator cubitus interruptus isoform X2 [K16799]
- Su(fu) (100116584): suppressor of fused homolog [K06229]
- slmb (100122997): beta-TrCP isoform X1 [K03362]
- Cul1 (100123219): cullin-1 isoform X1 [K03347]
- 100116118: S-phase kinase-associated protein 1-like [K03094]
- 100118143: S-phase kinase-associated protein 1 [K03094]
- 100118180: S-phase kinase-associated protein 1 [K03094]
- Skp1 (100119117): S phase kinase associated protein 1 [K03094]
- 100679731: S-phase kinase-associated protein 1 [K03094]
- 100679758: S-phase kinase-associated protein 1 [K03094]
- 100679791: S-phase kinase-associated protein 1 [K03094]
- 103316687: S-phase kinase-associated protein 1 isoform X2 [K03094]
- 103317975: E3 ubiquitin ligase complex SCF subunit sconC isoform X2 [K03094]
- Roc1a (100115578): RING-box protein 1A isoform X1 [K03868; EC 2.3.2.32]
- 100115897: protein roadkill-like [K10523]
- 100115936: speckle-type POZ protein-like isoform X2 [K10523]
- 100116949: roadkill-like [K10523]
- 100116986: roadkill-like [K10523]
- 100117135: speckle-type POZ protein-like [K10523]
- rdx (100117183): speckle-type POZ protein isoform X1 [K10523]
- 100117444: protein roadkill [K10523]
- 100118245: speckle-type POZ protein-like isoform X1 [K10523]
- 100118749: speckle-type POZ protein [K10523]
- 100119035: speckle-type POZ protein B [K10523]
- 100119800: speckle-type POZ protein B-like [K10523]
- 100119922: speckle-type POZ protein-like B [K10523]
- 100120149: protein roadkill [K10523]
- 100120237: speckle-type POZ protein B-like [K10523]
- 100121138: speckle-type POZ protein-like [K10523]
- 100121404: TD and POZ domain-containing protein 5-like [K10523]
- 100121884: speckle-type POZ protein B-like isoform X2 [K10523]
- 100121900: speckle-type POZ protein B [K10523]
- 100122096: protein roadkill [K10523]
- 100122139: speckle-type POZ protein [K10523]
- 100122144: speckle-type POZ protein B [K10523]
- 100122546: speckle-type POZ protein B-like [K10523]
- 100122592: speckle-type POZ protein-like [K10523]
- 100122678: speckle-type POZ protein B-like isoform X2 [K10523]
- 100123109: speckle-type POZ protein [K10523]
- 100187593: BTB/POZ domain protein [K10523]
- 100678340: uncharacterized protein LOC100678340 [K10523]
- 100678468: uncharacterized protein LOC100678468 [K10523]
- 100678802: BTB and MATH domain-containing protein 43-like [K10523]
- 100678815: TD and POZ domain-containing protein 5-like [K10523]
- 100679054: speckle-type POZ protein-like [K10523]
- 100679124: speckle-type POZ protein-like [K10523]
- 100679279: speckle-type POZ protein [K10523]
- 100679398: speckle-type POZ protein B isoform X1 [K10523]
- 100679803: speckle-type POZ protein-like [K10523]
- 100680128: speckle-type POZ protein B-like [K10523]
- 103315424: speckle-type POZ protein-like [K10523]
- 103315425: speckle-type POZ protein-like [K10523]
- 103315669: protein roadkill-like [K10523]
- 103315743: speckle-type POZ protein B-like [K10523]
- 103315827: speckle-type POZ protein-like A [K10523]
- 103315850: speckle-type POZ protein B-like [K10523]
- 103315965: speckle-type POZ protein-like [K10523]
- 103315971: speckle-type POZ protein-like [K10523]
- 103316021: speckle-type POZ protein B-like isoform X1 [K10523]
- 103316205: speckle-type POZ protein B-like [K10523]
- 103316296: speckle-type POZ protein B [K10523]
- 103316448: speckle-type POZ protein-like [K10523]
- 103316544: speckle-type POZ protein-like [K10523]
- 103316638: speckle-type POZ protein B [K10523]
- 103316710: speckle-type POZ protein-like [K10523]
- 103316765: speckle-type POZ protein-like [K10523]
- 103316929: speckle-type POZ protein B-like [K10523]
- 103317118: speckle-type POZ protein B-like [K10523]
- 103317548: speckle-type POZ protein-like [K10523]
- 103317566: speckle-type POZ protein B-like [K10523]
- 103317567: speckle-type POZ protein B-like [K10523]
- 103317776: speckle-type POZ protein [K10523]
- 103317796: speckle-type POZ protein B-like [K10523]
- 103318018: speckle-type POZ protein-like A [K10523]
- 103318020: speckle-type POZ protein B-like [K10523]
- 103318024: speckle-type POZ protein B-like [K10523]
- 103318025: speckle-type POZ protein B-like [K10523]
- 107980696: speckle-type POZ protein-like [K10523]
- 107981095: TD and POZ domain-containing protein 5 [K10523]
- 107981096: speckle-type POZ protein B [K10523]
- 107981789: speckle-type POZ protein B-like [K10523]
- 116416318: speckle-type POZ protein-like [K10523]
- 100123906: protein decapentaplegic [K04662]
- 100123902: homeobox protein invected [K09319]
- 100123905: segmentation polarity homeobox protein engrailed-like [K09319]
- hh (100121866): sonic hedgehog protein [K06224]
- rasp (100122613): protein-cysteine N-palmitoyltransferase Rasp [K24678; EC 2.3.1.-]
- 100120326: protein dispatched homolog 1 [K24680]
- 100117919: interference hedgehog isoform X2 [K20245]
- Smurf (100122994): E3 ubiquitin-protein ligase SMURF2 [K04678; EC 2.3.2.26]
- Gprk2 (100122766): G protein-coupled receptor kinase 2 isoform X2 [K08291; EC 2.7.11.16]
- Cul3 (100123007): cullin-3 isoform X1 [K03869]

This pathway is Hedgehog signaling pathway - fly - Nasonia vitripennis (jewel wasp).
KEGG pathway nvi04341
Class: Environmental Information Processing > Signal transduction

Hedgehog (Hh) signaling plays essential roles in embryonic development and adult tissue homeostasis. It is first elucidated by genetic studies in Drosophila and the core of the Hh signaling pathway is conserved in evolution. The Hh signaling components include an important complex composed of Cos2, Fu, SuFu and Ci. In the absence of Hh, Ptc inhibits Smo and the complex promotes the formation of the Ci's repressor form CiR. In the presentation of Hh, binding Hh to Ptc relieves Smo repression, which results in Ci's activation and then the increased transcription of Hh target genes in the nucleus.
